Organism: Trichophyton tonsurans CBS 112818. Proteins placed by automatic annotation (unreviewed entries).

Sub-pathway: isopentenyl diphosphate from (R)-mevalonate
Step 1 of 3: mevalonate kinase (EC 2.7.1.36). Genes: TESG_04105 (F2RZC4)
  (R)-mevalonate + ATP = (R)-5-phosphomevalonate + ADP + H(+) [RHEA:17065]
Step 2 of 3: phosphomevalonate kinase (EC 2.7.4.2). Genes: TESG_05458 (F2S3B9)
  (R)-5-phosphomevalonate + ATP = (R)-5-diphosphomevalonate + ADP [RHEA:16341]
Step 3 of 3: diphosphomevalonate decarboxylase (EC 4.1.1.33). Genes: TESG_01407 (F2RRG7)
  (R)-5-diphosphomevalonate + ATP = isopentenyl diphosphate + ADP + CO2 + phosphate [RHEA:23732]

Pathway: isopentenyl diphosphate biosynthesis via mevalonate pathway (isoprenoid biosynthesis) in Trichophyton tonsurans CBS 112818.
